A KEGG organism pathway
Organism: Stackebrandtia nassauensis (Prokaryotes > Bacteria > Actinomycetota > Stackebrandtia)
Projected from a reference pathway through KEGG orthologs, so not all of it need apply to this organism.

Reactions:
* Chorismate <=> Isochorismate (R01717, EC 5.4.4.2). Catalysed by isochorismate synthase: Snas_4515.
* Isochorismate => (2S,3S)-2,3-Dihydro-2,3-dihydroxybenzoate. Isochorismate + H2O <=> (2S,3S)-2,3-Dihydro-2,3-dihydroxybenzoate + Pyruvate (R03037, EC 3.3.2.1). Catalysed by bifunctional isochorismate lyase / aryl carrier protein: Snas_4517.
* (2S,3S)-2,3-Dihydro-2,3-dihydroxybenzoate => 2,3-Dihydroxybenzoate. (2S,3S)-2,3-Dihydro-2,3-dihydroxybenzoate + NAD+ <=> 2,3-Dihydroxybenzoate + NADH + H+ (R01505, EC 1.3.1.28). Catalysed by 2,3-dihydro-2,3-dihydroxybenzoate dehydrogenase: Snas_4514.
* 2,3-Dihydroxybenzoate => Enterochelin. 6 ATP + 3 2,3-Dihydroxybenzoate + 3 L-Serine <=> Enterochelin + 6 AMP + 6 Diphosphate (R07644, EC 6.3.2.14). Catalysed by bifunctional isochorismate lyase / aryl carrier protein: Snas_4517; 2,3-dihydroxybenzoate---[aryl-carrier protein] ligase: Snas_4516.

Name of this pathway: Biosynthesis of siderophore group nonribosomal peptides - Stackebrandtia nassauensis
KEGG pathway sna01053
Class: Metabolism > Metabolism of terpenoids and polyketides
